Quorum sensing - Enterobacter hormaechei subsp. hormaechei
KEGG pathway eclz02024
Organism: Enterobacter hormaechei subsp. hormaechei (Prokaryotes > Bacteria > Enterobacteria > Enterobacter)
The steps and any description are KEGG's general ones. This genome's genes are matched to them by orthology.
Class: Cellular Processes > Cellular community - prokaryotes

Quorum sensing (QS) is a regulatory system that allows bacteria to share information about cell density and adjust gene expression accordingly. All QS bacteria produce and release chemical signal molecules called autoinducers (AIs) that increase in concentration as a function of cell density. The most commonly studied AIs belong to one of the following three categories: acylated homoserine lactones, also referred to as AI-1, used by Gram-negative bacteria; peptide signals, used by Gram-positive bacteria; and AI-2, used by both Gram-negative and Gram-positive bacteria. QS can be divided into at least 4 steps: production of AIs by the bacterial cell; release of AIs, either actively or passively, into the surrounding environment; recognition of AIs by specific receptors; and leading to changes in gene regulation once they exceed a threshold concentration. The processes controlled by QS include virulence, competence, conjugation, antibiotic production, motility, sporulation, and biofilm formation.

Interactions and regulation (reference wiring, genes placed by orthology)
LI64_18215 [qseC] activates LI64_18210 [qseB], LI64_06650 [kdpE] and LI64_15825 [glrR] by phosphorylation.
LI64_18210 [qseB] induces expression of LI64_13245 [flhD] and LI64_13240 [flhC].
LI64_15835 [glrK] activates LI64_15825 [glrR] by phosphorylation.
LI64_16340 [luxS] is linked to R-THMF (relation type not given).
R-THMF is linked to LI64_18675 [lsrR] (relation type not given).
LI64_18675 [lsrR] represses expression of LI64_18670 [lsrA], LI64_18655 [lsrB], LI64_18665 [lsrC], LI64_18660 [lsrD], LI64_18650 [lsrF], LI64_18645 [lsrG] and LI64_18675 [lsrR].
LI64_11970 [rpfF] is linked to LI64_11965 [gmr] via cis-2-Dodecenoic acid.
LI64_19910 [crp] induces expression of LI64_01680 [zur].

Genes
LI64_16340: S-ribosylhomocysteinase [K07173; EC 4.4.1.21]
hfq (LI64_02240): RNA-binding protein Hfq [K03666]
LI64_12085: anthranilate synthase component I [K01657; EC 4.1.3.27]
LI64_09300: phospho-2-dehydro-3-deoxyheptonate aldolase [K01626; EC 2.5.1.54]
LI64_16060: phospho-2-dehydro-3-deoxyheptonate aldolase [K01626; EC 2.5.1.54]
LI64_06890: phospho-2-dehydro-3-deoxyheptonate aldolase [K01626; EC 2.5.1.54]
LI64_18215: sensor protein QseC [K07645; EC 2.7.13.3]
LI64_18210: transcriptional regulator [K07666]
LI64_15835: histidine kinase [K07711; EC 2.7.13.3]
LI64_15825: response regulator GlrR [K07715]
LI64_13245: transcriptional regulator [K02403]
LI64_13240: transcriptional regulator [K02402]
LI64_06650: transcriptional regulator [K07667]
LI64_13400: LuxR family transcriptional regulator [K07782]
LI64_18655: autoinducer 2-binding protein lsrB [K10555]
LI64_18665: ABC transporter permease [K10556]
LI64_18660: autoinducer 2 import system permease LsrD [K10557]
LI64_18670: ABC transporter ATP-binding protein [K10558]
LI64_18675: transcriptional regulator LsrR [K11531]
LI64_18650: autoinducer 2 aldolase [K08321; EC 2.3.1.245]
LI64_18645: autoinducer-2 (AI-2) modifying protein LsrG [K11530; EC 5.3.1.32]
LI64_24210: conjugal transfer protein TrbB [K20527; EC 7.4.2.8]
LI64_23000: conjugal transfer protein TrbB [K20527; EC 7.4.2.8]
LI64_24215: conjugal transfer protein TrbC [K20528]
LI64_23005: conjugal transfer protein TrbC [K20528]
LI64_23010: conjugal transfer protein TrbD [K20529]
LI64_24220: conjugal transfer protein TrbD [K20529]
LI64_24225: conjugal transfer protein TrbE [K20530; EC 7.4.2.8]
LI64_23015: conjugal transfer protein TrbE [K20530; EC 7.4.2.8]
LI64_23020: conjugal transfer protein TrbJ [K20266]
LI64_24230: conjugal transfer protein TrbJ [K20266]
LI64_23030: conjugal transfer protein TrbL [K07344]
LI64_24240: conjugal transfer protein TrbL [K07344]
LI64_23035: conjugal transfer protein TrbF [K20531]
LI64_24245: conjugal transfer protein TrbF [K20531]
LI64_23040: conjugal transfer protein TrbG [K20532]
LI64_24250: conjugal transfer protein TrbG [K20532]
LI64_22380: conjugal transfer protein TrbI [K20533]
LI64_24255: conjugal transfer protein TrbI [K20533]
LI64_23045: conjugal transfer protein TrbI [K20533]
LI64_13330: amino acid ABC transporter substrate-binding protein [K01999]
LI64_20295: leucine ABC transporter substrate-binding protein [K01999]
LI64_20315: leucine ABC transporter substrate-binding protein [K01999]
LI64_13335: branched-chain amino acid transporter permease subunit LivH [K01997]
LI64_20290: branched-chain amino acid transporter permease subunit LivH [K01997]
LI64_13340: branched-chain amino acid ABC transporter permease [K01998]
livM (LI64_20285): leucine/isoleucine/valine transporter permease subunit [K01998]
LI64_13345: ABC transporter [K01995]
livG (LI64_20280): leucine/isoleucine/valine transporter ATP-binding subunit [K01995]
LI64_13350: ABC transporter ATP-binding protein [K01996]
livF (LI64_20275): leucine/isoleucine/valine transporter ATP-binding subunit [K01996]
rcsA (LI64_13535): capsule biosynthesis protein CapA [K07781]
LI64_11970: enoyl-CoA hydratase [K13816]
LI64_11965: RNase II stability modulator [K14051; EC 3.1.4.52]
LI64_12765: long-chain fatty acid--CoA ligase [K01897; EC 6.2.1.3]
LI64_19910: Crp/Fnr family transcriptional regulator [K10914]
LI64_01680: zinc uptake transcriptional repressor [K09823]
ribA (LI64_12015): GTP cyclohydrolase [K01497; EC 3.5.4.25]
ribD (LI64_04945): 5-amino-6-(5-phosphoribosylamino)uracil reductase [K11752; EC 3.5.4.26, 1.1.1.193]
LI64_10510: membrane protein [K09936]
LI64_10515: hypothetical protein [K09936]
LI64_10800: membrane protein [K09936]
LI64_10560: transporter [K18139]
LI64_08090: peptide ABC transporter substrate-binding protein [K15580]
LI64_11795: peptide ABC transporter substrate-binding protein [K15580]
LI64_12210: peptide ABC transporter substrate-binding protein [K15580]
oppB (LI64_12205): oligopeptide transporter permease [K15581]
LI64_12200: peptide ABC transporter permease [K15582]
oppD (LI64_12195): oligopeptide transporter ATP-binding component [K15583]
LI64_12190: peptide ABC transporter ATP-binding protein [K10823]
LI64_11090: peptide ABC transporter substrate-binding protein [K02035]
LI64_11085: peptide ABC transporter permease [K02033]
LI64_11080: D-ala-D-ala transporter subunit [K02034]
LI64_11075: peptide ABC transporter substrate-binding protein [K02031]
LI64_11070: peptide ABC transporter ATP-binding protein [K02032]
LI64_21950: membrane protein insertase [K03217]
secE (LI64_01375): preprotein translocase subunit SecE [K03073]
secG (LI64_19030): preprotein translocase subunit SecG [K03075]
secY (LI64_19640): preprotein translocase subunit SecY [K03076]
yajC (LI64_04905): preprotein translocase subunit YajC [K03210]
secA (LI64_03785): preprotein translocase subunit SecA [K03070; EC 7.4.2.8]
LI64_20340: cell division protein FtsY [K03110]
LI64_00855: preprotein translocase subunit SecB [K03071]
LI64_16110: signal recognition particle [K03106; EC 3.6.5.4]
